Nucleotide excision repair - Cryobacterium arcticum
KEGG pathway cart03420
Organism: Cryobacterium arcticum (Prokaryotes > Bacteria > Actinomycetota > Cryobacterium)
The steps and any description are KEGG's general ones. This genome's genes are matched to them by orthology.
Class: Genetic Information Processing > Replication and repair

Nucleotide excision repair (NER) is a mechanism to recognize and repair bulky DNA damage caused by compounds, environmental carcinogens, and exposure to UV-light. In humans hereditary defects in the NER pathway are linked to at least three diseases: xeroderma pigmentosum (XP), Cockayne syndrome (CS), and trichothiodystrophy (TTD). The repair of damaged DNA involves at least 30 polypeptides within two different sub-pathways of NER known as transcription-coupled repair (TCR-NER) and global genome repair (GGR-NER). TCR refers to the expedited repair of lesions located in the actively transcribed strand of genes by RNA polymerase II (RNAP II). In GGR-NER the first step of damage recognition involves XPC-hHR23B complex together with XPE complex (in prokaryotes, uvrAB complex). The following steps of GGR-NER and TCR-NER are similar.

[Genes]
- PA27867_2368: transcription-repair coupling factor [K03723; EC 5.6.2.4]
- PA27867_0083: Excinuclease ABC, [K03701]
- PA27867_1816: excinuclease ABC subunit [K03701]
- PA27867_1817: Excinuclease ABC subunit [K03702]
- PA27867_1815: excinuclease ABC subunit [K03703]

[Related pathways]
- RNA polymerase
